Pyruvate fermentation to lactate in Aquiluna borgnonia

Class: Fermentation. Proteins placed by automatic annotation (unreviewed entries).

Sub-pathway: (S)-lactate from pyruvate
Step 1 of 1: L-lactate dehydrogenase (EC 1.1.1.27). Genes: ldh (HRU87_04320, A0A7D4Q482)
  (S)-lactate + NAD(+) = pyruvate + NADH + H(+) [RHEA:23444]
